Target: Eif5a
Organism: Rattus norvegicus (translated from human by orthology)
Identifier: Q3T1J1
Protein name: Eukaryotic translation initiation factor 5A-1

Regulation collected from pathway and interaction resources:
1. Binding partners, no direction known: A6K799 [HPRD, SPIKE; PMID 15231747, 16189514]; Rpl5 [HPRD, SPIKE; PMID 9465063, 16189514]; Xpo1 [BioGRID, HPRD; PMID 10381392]